ZP3: predicted functional interactions
Reactome functional interaction network. Organism: Homo sapiens.

- ZP3 has a predicted functional interaction (classifier score) with ACR (0.89).